A KEGG organism pathway
Organism: Lentisphaera profundi (Prokaryotes > Bacteria > Lentisphaerota > Lentisphaera)
Genes are placed on KEGG's reference pathway by orthology. The organism may not use every step.
Only part of this genome's gene assignments is listed here.

## Reactions
* L-Aspartate => 4-Phospho-L-aspartate. ATP + L-Aspartate <=> ADP + 4-Phospho-L-aspartate (R00480, EC 2.7.2.4). Catalysed by aspartate kinase: PQO03_13030.
* Sulfate => Adenylyl sulfate. ATP + Sulfate <=> Diphosphate + Adenylyl sulfate (R00529, EC 2.7.7.4). Catalysed by bifunctional enzyme CysN/CysC: cysN (PQO03_20440); sulfate adenylyltransferase subunit 1: cysN (PQO03_19275); sulfate adenylyltransferase subunit 2: cysD (PQO03_19280), cysD (PQO03_20435).
* Pyruvate + L-Aspartate 4-semialdehyde => (2S,4S)-4-Hydroxy-2,3,4,5-tetrahydrodipicolinate. L-Aspartate 4-semialdehyde + Pyruvate <=> (2S,4S)-4-Hydroxy-2,3,4,5-tetrahydrodipicolinate + H2O (R10147, EC 4.3.3.7). Catalysed by 4-hydroxy-tetrahydrodipicolinate synthase: dapA (PQO03_14730).
* (2S,4S)-4-Hydroxy-2,3,4,5-tetrahydrodipicolinate => 2,3,4,5-Tetrahydrodipicolinate. 2,3,4,5-Tetrahydrodipicolinate + NAD+ + H2O <=> (2S,4S)-4-Hydroxy-2,3,4,5-tetrahydrodipicolinate + NADH + H+ (R04198, EC 1.17.1.8). Catalysed by 4-hydroxy-tetrahydrodipicolinate reductase: dapB (PQO03_13460).
* (2S,4S)-4-Hydroxy-2,3,4,5-tetrahydrodipicolinate => 2,3,4,5-Tetrahydrodipicolinate. 2,3,4,5-Tetrahydrodipicolinate + NADP+ + H2O <=> (2S,4S)-4-Hydroxy-2,3,4,5-tetrahydrodipicolinate + NADPH + H+ (R04199, EC 1.17.1.8). Catalysed by 4-hydroxy-tetrahydrodipicolinate reductase: dapB.

## Other genes on the map
* PQO03_07105: aspartate-semialdehyde dehydrogenase [K00133; EC 1.2.1.11]

Name of this pathway: Monobactam biosynthesis - Lentisphaera profundi
KEGG pathway lpro00261
Class: Metabolism > Biosynthesis of other secondary metabolites
